Lipopolysaccharide biosynthesis in Aequorivita viscosa

Class: Bacterial outer membrane biogenesis. Proteins placed by automatic annotation (unreviewed entries).

Member: 3-deoxy-8-phosphooctulonate synthase (EC 2.5.1.55). Genes: SAMN04487908_11445 (A0A1M6IHC7)
  D-arabinose 5-phosphate + phosphoenolpyruvate + H2O = 3-deoxy-alpha-D-manno-2-octulosonate-8-phosphate + phosphate [RHEA:14053]
